MapMan bin: Protein biosynthesis > mRNA quality control > NMD Nonsense-Mediated Decay > co-effector protein (UPF3)
Species: Vaccinium macrocarpon
Database: MapMan bin assignment (PLAZA 5.0)
Identifier: 17.3.2.5
Parent bin: Protein biosynthesis > mRNA quality control > NMD Nonsense-Mediated Decay

Genes assigned to this bin (2):
- vmacro01706
- vmacro19858
